Ligand: CD6
Organism: Bos taurus

Receptors in cell-cell communication lists:
1. ALCAM (CD166 antigen): listed by ConnectomeDB2025; inferred from the human pair; PMID 26146185
2. CD44 (CD44 antigen): listed by ConnectomeDB2025; inferred from the human pair; PMID 37820034